Organism: Lancefieldella parvula DSM 20469. Proteins placed by automatic annotation (unreviewed entries).

Member: formate--tetrahydrofolate ligase (EC 6.3.4.3). Genes: fhs (Apar_0621, C8WAB3)
  (6S)-5,6,7,8-tetrahydrofolate + formate + ATP = (6R)-10-formyltetrahydrofolate + ADP + phosphate [RHEA:20221]
Member: methenyltetrahydrofolate cyclohydrolase (EC 3.5.4.9); methylenetetrahydrofolate dehydrogenase (NADP(+)) (EC 1.5.1.5). Genes: folD (Apar_0623, C8WAB5)
  (6R)-5,10-methenyltetrahydrofolate + H2O = (6R)-10-formyltetrahydrofolate + H(+) [RHEA:23700]
  (6R)-5,10-methylene-5,6,7,8-tetrahydrofolate + NADP(+) = (6R)-5,10-methenyltetrahydrofolate + NADPH [RHEA:22812]

Pathway: tetrahydrofolate interconversion (one-carbon metabolism) in Lancefieldella parvula DSM 20469.
